Organism: Chara braunii
Source: MapMan bin assignment (PLAZA 5.0)

CaCA family (9):
CBR_g45377 CBR_g29541 CBR_g22437 CBR_g46889 CBR_g50757 CBR_g37505 CBR_g41521 CBR_g34884 CBR_g3904

Family (4):
CBR_g12597, CBR_g8910, CBR_g22056, CBR_g23093

MapMan bin: Solute transport > carrier-mediated transport > CDF superfamily
Identifier: 24.2.9
Parent bin: Solute transport > carrier-mediated transport
Child terms with annotated genes: Solute transport > carrier-mediated transport > CDF superfamily > CaCA family (9); Solute transport > carrier-mediated transport > CDF superfamily > CDF family (4)
